Organism: Roseibium aggregatum. Proteins placed by automatic annotation (unreviewed entries).

Sub-pathway: GDP-L-fucose from GDP-alpha-D-mannose
Step 2 of 2: GDP-L-fucose synthase (EC 1.1.1.271). Genes: fcl (LAL4801_02640, A0A0M6Y3E2)
  GDP-beta-L-fucose + NADP(+) = GDP-4-dehydro-alpha-D-rhamnose + NADPH + H(+) [RHEA:18885]

Pathway: GDP-L-fucose biosynthesis via de novo pathway (nucleotide-sugar biosynthesis) in Roseibium aggregatum.
